Enzyme classification > EC_4 lyases > EC_4.3 carbon-nitrogen lyase
Arabidopsis thaliana, MapMan bin assignment (PLAZA 5.0)

Identifier: 50.4.3
Parent bin: Enzyme classification > EC_4 lyases

Genes assigned to this bin (15):
- AT1G74010 (Calcium-dependent phosphotriesterase superfamily protein)
- AT3G51440 (Calcium-dependent phosphotriesterase superfamily protein)
- AT3G51450 (Calcium-dependent phosphotriesterase superfamily protein)
- AT3G57010 (Calcium-dependent phosphotriesterase superfamily protein)
- AT3G57020 (Calcium-dependent phosphotriesterase superfamily protein)
- AT3G57030 (Calcium-dependent phosphotriesterase superfamily protein)
- AT5G22020 (Calcium-dependent phosphotriesterase superfamily protein)
- LAP3 (Calcium-dependent phosphotriesterase superfamily protein)
- SS2
- SS3
- SSL1 (strictosidine synthase-like 1)
- SSL2 (strictosidine synthase-like 2)
- SSL3 (strictosidine synthase-like 3)
- SSL4 (strictosidine synthase-like 4)
- YLS2 (Calcium-dependent phosphotriesterase superfamily protein)
